Organism: Cucumis sativus
Source: MapMan bin assignment (MapMan store resource 536)

Genes assigned to this bin (2):
- csav3_4g033420
- csav3_6g015190

MapMan bin: Amino acid metabolism > amino acid degradation > aromatic amino acids > tyrosine > tyrosine aminotransferase (TAT)
Identifier: 4.6.8.4.1
Parent bin: Amino acid metabolism > amino acid degradation > aromatic amino acids > tyrosine
